A KEGG organism pathway
Organism: Agrobacterium rubi (Prokaryotes > Bacteria > Alphaproteobacteria > Agrobacterium)
The steps and any description are KEGG's general ones. This genome's genes are matched to them by orthology.

Interactions and regulation (reference wiring, genes placed by orthology)
- Orthophosphate is linked to phoR (relation type not given).
- phoR activates phoB by phosphorylation.
- phoB induces expression of G6M88_07975 [ALP].
- Potassium cation is linked to G6M88_03605 [envZ] (relation type not given).
- G6M88_03605 [envZ] activates G6M88_03600 [ompR] by phosphorylation.
- Potassium cation activates G6M88_16885 [kdpD].
- G6M88_16885 [kdpD] activates G6M88_16880 [kdpE] by phosphorylation.
- G6M88_16880 [kdpE] induces expression of kdpA, kdpB and kdpC.
- G6M88_04740 [tctE] activates G6M88_04745 [tctD] by phosphorylation.
- G6M88_04745 [tctD] induces expression of G6M88_04765 [tctA]/G6M88_07950 [tctA]/G6M88_22330 [tctA], G6M88_04760 [tctB]/G6M88_07945 [tctB]/G6M88_22325 [tctB] and G6M88_04755 [tctC]/G6M88_07940 [tctC]/G6M88_22320 [tctC].
- G6M88_08335 [glnD] activates G6M88_02155 [glnB].
- G6M88_02155 [glnB] activates G6M88_00860 [glnL].
- G6M88_00860 [glnL] activates ntrC by phosphorylation.
- ntrC induces expression of glnA group (glnA, G6M88_03255 [glnA], G6M88_04500 [glnA], G6M88_08590 [glnA], G6M88_10215 [glnA]).
- Nitrogen is linked to G6M88_00860 [glnL] and G6M88_00850 [ntrY] (relation type not given).
- G6M88_00850 [ntrY] activates G6M88_00845 [ntrX] by phosphorylation.
- Succinate/(S)-Malate/L-Aspartate is linked to G6M88_07930 [dctB]/G6M88_20020 [dctB] (relation type not given).
- G6M88_07930 [dctB]/G6M88_20020 [dctB] activates G6M88_07935 [dctD]/G6M88_20025 [dctD] by phosphorylation.
- G6M88_07935 [dctD]/G6M88_20025 [dctD] induces expression of G6M88_20015 [dctA].
- G6M88_07695 [chvG] activates G6M88_07700 [chvI] by phosphorylation.
- The complex of G6M88_09855 [cheA]/G6M88_19105 [cheA] + G6M88_02445 [mcp] group (G6M88_02445 [mcp], G6M88_02740 [mcp], G6M88_03160 [mcp], G6M88_03420 [mcp], G6M88_04130 [mcp], G6M88_05640 [mcp], G6M88_06525 [mcp], G6M88_06535 [mcp], G6M88_08875 [mcp], G6M88_09265 [mcp], G6M88_09800 [mcp], G6M88_09840 [mcp], G6M88_10645 [mcp], G6M88_10750 [mcp], G6M88_10850 [mcp], G6M88_11170 [mcp], G6M88_14465 [mcp], G6M88_14625 [mcp], G6M88_15085 [mcp], G6M88_16590 [mcp], G6M88_17580 [mcp], G6M88_17675 [mcp], G6M88_19090 [mcp], G6M88_19095 [mcp], G6M88_21575 [mcp], G6M88_21850 [mcp], G6M88_23025 [mcp], G6M88_23695 [mcp], G6M88_24145 [mcp], G6M88_24990 [mcp], G6M88_25650 [mcp]) + G6M88_02935 [cheW] group (G6M88_02935 [cheW], G6M88_06530 [cheW], G6M88_16585 [cheW], G6M88_19085 [cheW], G6M88_19100 [cheW]) activates G6M88_09850 [cheY]/G6M88_09870 [cheY]/G6M88_19110 [cheY] and G6M88_09865 [cheB]/G6M88_19075 [cheB] by phosphorylation.
- G6M88_09865 [cheB]/G6M88_19075 [cheB] inhibits G6M88_02445 [mcp] group by demethylation.
- G6M88_09860 [cheR] activates G6M88_02445 [mcp] group by methylation.
- G6M88_11760 [divJ] activates G6M88_13970 [pleD] and G6M88_13965 [divK] by phosphorylation.
- G6M88_13965 [divK] activates G6M88_01560 [pleC]/G6M88_12155 [pleC].
- G6M88_13965 [divK] indirectly inhibits G6M88_00180 [cckA].
- G6M88_00180 [cckA] activates G6M88_04600 [chpT] by phosphorylation.
- G6M88_04600 [chpT] inhibits G6M88_05415 [cpdR] by phosphorylation.
- G6M88_04600 [chpT] activates G6M88_04585 [ctrA] by phosphorylation.
- G6M88_01560 [pleC]/G6M88_12155 [pleC] activates G6M88_13970 [pleD] by phosphorylation.
- G6M88_13970 [pleD] is linked to 3',5'-Cyclic diGMP (relation type not given).
- Oxygen is linked to G6M88_14725 [fixL] (relation type not given).
- G6M88_14725 [fixL] activates G6M88_14730 [fixJ] by phosphorylation.
- G6M88_14730 [fixJ] induces expression of G6M88_14815 [fixK].
- G6M88_07785 [regB] activates G6M88_07780 [regA] by phosphorylation.
- G6M88_07780 [regA] induces expression of G6M88_07870 [CYC]/G6M88_19950 [CYC], petA, G6M88_03735 [CYTB] and G6M88_03730 [CYC1].

Genes
- phoR (G6M88_09500): phosphate regulon sensor histidine kinase PhoR [K07636; EC 2.7.13.3]
- phoB (G6M88_09530): phosphate regulon transcriptional regulatory protein PhoB [K07657]
- G6M88_07975: alkaline phosphatase [K01077; EC 3.1.3.1]
- G6M88_09505: phosphonate ABC transporter substrate-binding protein [K02040]
- G6M88_03605: HAMP domain-containing protein [K07638; EC 2.7.13.3]
- G6M88_03600: response regulator [K07659]
- G6M88_02830: Do family serine endopeptidase [K04771; EC 3.4.21.107]
- G6M88_12125: Do family serine endopeptidase [K04771; EC 3.4.21.107]
- G6M88_21365: efflux RND transporter periplasmic adaptor subunit [K07799]
- G6M88_21370: efflux RND transporter permease subunit [K07788]
- G6M88_05255: hypothetical protein [K02406]
- G6M88_09925: flagellin [K02406]
- G6M88_09930: flagellin [K02406]
- G6M88_09935: flagellin [K02406]
- G6M88_09940: flagellin [K02406]
- motA (G6M88_09755): flagellar motor stator protein MotA [K02556]
- G6M88_16885: sensor histidine kinase KdpD [K07646; EC 2.7.13.3]
- G6M88_16880: response regulator [K07667]
- kdpA (G6M88_16900): potassium-transporting ATPase subunit KdpA [K01546]
- kdpB (G6M88_16895): potassium-transporting ATPase subunit KdpB [K01547; EC 7.2.2.6]
- kdpC (G6M88_16890): potassium-transporting ATPase subunit KdpC [K01548]
- G6M88_04740: sensor histidine kinase [K07649; EC 2.7.13.3]
- G6M88_04745: response regulator transcription factor [K07774]
- G6M88_04765: tripartite tricarboxylate transporter permease [K07793]
- G6M88_07950: tripartite tricarboxylate transporter permease [K07793]
- G6M88_22330: tripartite tricarboxylate transporter permease [K07793]
- G6M88_04760: tripartite tricarboxylate transporter TctB family protein [K07794]
- G6M88_07945: tripartite tricarboxylate transporter TctB family protein [K07794]
- G6M88_22325: tripartite tricarboxylate transporter TctB family protein [K07794]
- G6M88_04755: tripartite tricarboxylate transporter substrate binding protein [K07795]
- G6M88_07940: tripartite tricarboxylate transporter substrate binding protein BugD [K07795]
- G6M88_22320: tripartite tricarboxylate transporter substrate binding protein [K07795]
- G6M88_13695: heme A synthase [K02259; EC 1.17.99.9]
- dnaA (G6M88_08205): chromosomal replication initiator protein DnaA [K02313]
- mprF (G6M88_20085): bifunctional lysylphosphatidylglycerol flippase/synthetase MprF [K14205; EC 2.3.2.3]
- G6M88_07695: HAMP domain-containing protein [K14980; EC 2.7.13.3]
- G6M88_07700: response regulator transcription factor [K14981]
- G6M88_06760: CoA ester lyase [K01644; EC 4.1.3.34]
- G6M88_17210: UDP-glucose/GDP-mannose dehydrogenase family protein [K00066; EC 1.1.1.132]
- G6M88_06965: LuxR family transcriptional regulator [K07782]
- G6M88_18300: spore coat protein U domain-containing protein [K27078]
- G6M88_18315: spore coat U domain-containing protein [K27078]
- G6M88_18310: molecular chaperone [K07346]
- G6M88_18305: fimbrial biogenesis outer membrane usher protein [K07347]
- G6M88_08820: Flp family type IVb pilin [K02651]
- G6M88_16825: Flp family type IVb pilin [K02651]
- cpaB (G6M88_08810): Flp pilus assembly protein CpaB [K02279]
- G6M88_08805: type II and III secretion system protein family protein [K02280]
- G6M88_08795: CtpF protein [K02282]
- G6M88_08790: CpaF family protein [K02283; EC 7.4.2.8]
- G6M88_08785: type II secretion system F family protein [K12510]
- G6M88_08780: type II secretion system F family protein [K12511]
- G6M88_01405: hypothetical protein [K27080]
- G6M88_08335: [protein-PII] uridylyltransferase [K00990; EC 2.7.7.59]
- G6M88_02155: P-II family nitrogen regulator [K04751]
- G6M88_00860: nitrogen regulation protein NR(II) [K07708; EC 2.7.13.3]
- ntrC (G6M88_00855): nitrogen regulation protein NR(I) [K07712]
- glnA (G6M88_02160): type I glutamate--ammonia ligase [K01915; EC 6.3.1.2]
- G6M88_03255: glutamine synthetase [K01915; EC 6.3.1.2]
- G6M88_04500: glutamine synthetase [K01915; EC 6.3.1.2]
- G6M88_08590: glutamine synthetase [K01915; EC 6.3.1.2]
- G6M88_10215: glutamine synthetase [K01915; EC 6.3.1.2]
- G6M88_00850: PAS domain-containing sensor histidine kinase [K13598; EC 2.7.13.3]
- G6M88_00845: sigma-54-dependent Fis family transcriptional regulator [K13599]
- G6M88_06860: acetyl-CoA C-acetyltransferase [K00626; EC 2.3.1.9]
- G6M88_09690: acetyl-CoA C-acetyltransferase [K00626; EC 2.3.1.9]
- G6M88_07930: sensor histidine kinase [K10125; EC 2.7.13.3]
- G6M88_20020: sensor histidine kinase [K10125; EC 2.7.13.3]
- G6M88_07935: sigma-54-dependent Fis family transcriptional regulator [K10126]
- G6M88_20025: sigma-54-dependent Fis family transcriptional regulator [K10126]
- G6M88_20015: dicarboxylate/amino acid:cation symporter [K11103]
- rpoN (G6M88_08270): RNA polymerase factor sigma-54 [K03092]
- G6M88_09860: protein-glutamate O-methyltransferase [K00575; EC 2.1.1.80]
- G6M88_02445: methyl-accepting chemotaxis protein [K03406]
- G6M88_02740: HAMP domain-containing protein [K03406]
- G6M88_03160: HAMP domain-containing protein [K03406]
- G6M88_03420: HAMP domain-containing protein [K03406]
- G6M88_04130: HAMP domain-containing protein [K03406]
- G6M88_05640: HAMP domain-containing protein [K03406]
- G6M88_06525: PAS domain S-box protein [K03406]
- G6M88_06535: PAS domain S-box protein [K03406]
- G6M88_08875: HAMP domain-containing protein [K03406]
- G6M88_09265: HAMP domain-containing protein [K03406]
- G6M88_09800: HAMP domain-containing protein [K03406]
- G6M88_09840: globin-coupled sensor protein [K03406]
- G6M88_10645: HAMP domain-containing protein [K03406]
- G6M88_10750: chemotaxis protein [K03406]
- G6M88_10850: HAMP domain-containing protein [K03406]
- G6M88_11170: HAMP domain-containing protein [K03406]
- G6M88_14465: methyl-accepting chemotaxis protein [K03406]
- G6M88_14625: HAMP domain-containing protein [K03406]
- G6M88_15085: PAS domain S-box protein [K03406]
- G6M88_16590: HAMP domain-containing protein [K03406]
- G6M88_17580: HAMP domain-containing protein [K03406]
- G6M88_17675: PAS domain S-box protein [K03406]
- G6M88_19090: HAMP domain-containing protein [K03406]
- G6M88_19095: HAMP domain-containing protein [K03406]
- G6M88_21575: methyl-accepting chemotaxis protein [K03406]
- G6M88_21850: HAMP domain-containing protein [K03406]
- G6M88_23025: methyl-accepting chemotaxis protein [K03406]
- G6M88_23695: HAMP domain-containing protein [K03406]
- G6M88_24145: HAMP domain-containing protein [K03406]
- G6M88_24990: PAS domain S-box protein [K03406]
- G6M88_25650: HAMP domain-containing protein [K03406]
- G6M88_02935: purine-binding chemotaxis protein CheW [K03408]
- G6M88_06530: purine-binding chemotaxis protein CheW [K03408]
- G6M88_16585: purine-binding chemotaxis protein CheW [K03408]
- G6M88_19085: chemotaxis protein CheW [K03408]
- G6M88_19100: chemotaxis protein CheW [K03408]
- G6M88_09855: chemotaxis protein CheA [K03407; EC 2.7.13.3]
- G6M88_19105: chemotaxis protein CheA [K03407; EC 2.7.13.3]
- G6M88_09850: response regulator [K03413]
- G6M88_09870: response regulator [K03413]
- G6M88_19110: response regulator [K03413]
- G6M88_09865: chemotaxis response regulator protein-glutamate methylesterase [K03412; EC 3.1.1.61, 3.5.1.44]
- G6M88_19075: chemotaxis response regulator protein-glutamate methylesterase [K03412; EC 3.1.1.61, 3.5.1.44]
- G6M88_01560: HAMP domain-containing histidine kinase [K07716; EC 2.7.13.3]
- G6M88_12155: PAS domain-containing protein [K07716; EC 2.7.13.3]
- G6M88_13970: PleD family two-component system response regulator [K02488; EC 2.7.7.65]
- G6M88_11760: PAS domain-containing sensor histidine kinase [K11357; EC 2.7.13.3]
- G6M88_13965: response regulator [K11443]
- G6M88_00180: response regulator [K13587; EC 2.7.13.3]
- G6M88_04600: histidine phosphotransferase [K13588]
- G6M88_04585: response regulator transcription factor [K13584]
- G6M88_05415: response regulator [K13589]
- G6M88_05585: TRAP transporter substrate-binding protein [K11688]
- G6M88_08890: TRAP transporter substrate-binding protein [K11688]
- G6M88_05575: TRAP transporter small permease subunit [K11689]
- G6M88_05580: TRAP transporter large permease subunit [K11690]
- G6M88_14725: PAS domain S-box protein [K14986; EC 2.7.13.3]
- G6M88_14730: response regulator transcription factor [K14987]
- G6M88_14815: helix-turn-helix domain-containing protein [K15861]
- G6M88_15000: amino acid ABC transporter ATP-binding protein [K10004; EC 7.4.2.1]
- G6M88_00030: glutaminase [K01425; EC 3.5.1.2]
- G6M88_07785: ActS/PrrB/RegB family redox-sensitive histidine kinase [K15011; EC 2.7.13.3]
- G6M88_07780: ActR/PrrA/RegA family redox response regulator transcription factor [K15012]
- petA (G6M88_03740): ubiquinol-cytochrome c reductase iron-sulfur subunit [K00411; EC 7.1.1.8]
- G6M88_03735: cytochrome b [K00412]
- G6M88_03730: cytochrome c1 [K00413]
- G6M88_07870: cytochrome c family protein [K08738]
- G6M88_19950: cytochrome c family protein [K08738]
- G6M88_13680: polysaccharide export protein [K01991]
- G6M88_15395: polysaccharide export protein [K01991]
- G6M88_20535: polysaccharide export protein [K01991]
- G6M88_07265: low molecular weight phosphotyrosine protein phosphatase [K25307; EC 3.1.3.48]
- G6M88_14930: iron dicitrate transport regulator FecR [K07165]

This pathway is Two-component system - Agrobacterium rubi.
KEGG pathway arui02020
Class: Environmental Information Processing > Signal transduction

Two-component signal transduction systems enable bacteria to sense, respond, and adapt to changes in their environment or in their intracellular state. Each two-component system consists of a sensor protein-histidine kinase (HK) and a response regulator (RR). In the prototypical two-component pathway, the sensor HK phosphorylates its own conserved His residue in response to a signal(s) in the environment. Subsequently, the phosphoryl group of HK is transferred onto a specific Asp residue on the RR. The activated RR can then effect changes in cellular physiology, often by regulating gene expression. Two-component pathways thus often enable cells to sense and respond to stimuli by inducing changes in transcription.
